A KEGG organism pathway
Organism: Pseudoalteromonas luteoviolacea (Prokaryotes > Bacteria > other Gammaproteobacteria > Pseudoalteromonas)
Projected from a reference pathway through KEGG orthologs, so not all of it need apply to this organism.

Interactions and regulation (reference wiring, genes placed by orthology):
* Key: -> activation, -| inhibition, => induced expression, =| repressed expression, --- binding, -+- dissociation, ..> indirect effect, -/- lost interaction, ... state change.
* S4054249_24540 [nagZ] -| S4054249_00215 [blaI] (indirect effect)
* S4054249_15475 [ampC] -| beta-Lactam antibiotics
* beta-Lactam antibiotics -| S4054249_01345 [mrcA]; S4054249_05635 [mrdA]; S4054249_18800 [ftsI]; the complex of S4054249_11440 [acrB]/S4054249_18325 [acrB]/S4054249_25055 [acrB] + S4054249_11435 [acrA] group (S4054249_11435 [acrA], S4054249_18320 [acrA], S4054249_25060 [acrA], S4054249_16155 [acrA], S4054249_25570 [acrA]) + tolC/S4054249_08860 [oprM]
* beta-Lactam antibiotics -> S4054249_04950 [ampG] (indirect effect)
* beta-Lactam antibiotics -> S4054249_00220 [blaR1]
* S4054249_00220 [blaR1] -| S4054249_00215 [blaI]
* S4054249_04950 [ampG] -> S4054249_24540 [nagZ] (indirect effect)

Genes:
* S4054249_04950: MFS transporter [K08218]
* S4054249_24540: glycosyl hydrolase family 3 [K01207; EC 3.2.1.52]
* S4054249_15475: serine hydrolase [K01467; EC 3.5.2.6]
* S4054249_00220: hypothetical protein [K02172]
* S4054249_00215: penicillinase repressor [K02171]
* S4054249_02690: RNA ligase RtcB family protein [K18148]
* S4054249_11435: efflux transporter periplasmic adaptor subunit [K03585]
* S4054249_18320: efflux transporter periplasmic adaptor subunit [K03585]
* S4054249_25060: efflux transporter periplasmic adaptor subunit [K03585]
* S4054249_16155: efflux transporter periplasmic adaptor subunit [K03585]
* S4054249_25570: hypothetical protein [K03585]
* S4054249_11440: RND transporter [K18138]
* S4054249_18325: multidrug transporter AcrB [K18138]
* S4054249_25055: acriflavine resistance protein B [K18138]
* S4054249_08860: RND transporter [K18139]
* tolC (S4054249_04615): outer membrane channel protein TolC [K12340]
* S4054249_01345: penicillin-sensitive transpeptidase [K05366; EC 2.4.99.28, 3.4.16.4]
* S4054249_05635: penicillin-binding protein 2 [K05515; EC 3.4.16.4]
* S4054249_18800: cell division protein FtsI [K03587; EC 3.4.16.4]

Name of this pathway: beta-Lactam resistance - Pseudoalteromonas luteoviolacea
KEGG pathway plz01501
Class: Human Diseases > Drug resistance: antimicrobial
